Pathway: Phenylalanine, tyrosine and tryptophan biosynthesis - Rahnella inusitata
KEGG pathway riu00400
Organism: Rahnella inusitata (Prokaryotes > Bacteria > Enterobacteria > Rahnella)
The steps and any description are KEGG's general ones. This genome's genes are matched to them by orthology.
Class: Metabolism > Amino acid metabolism

[Shikimate pathway, phosphoenolpyruvate + erythrose-4P => chorismate (module M00022, complete in this genome)]
(1) Phosphoenolpyruvate + D-Erythrose 4-phosphate => 2-Dehydro-3-deoxy-D-arabino-heptonate 7-phosphate. Phosphoenolpyruvate + D-Erythrose 4-phosphate + H2O <=> 2-Dehydro-3-deoxy-D-arabino-heptonate 7-phosphate + Orthophosphate (R01826, EC 2.5.1.54). Catalysed by 3-deoxy-7-phosphoheptulonate synthase: I2123_05640, I2123_10350, aroG (I2123_17300).
(2) 2-Dehydro-3-deoxy-D-arabino-heptonate 7-phosphate => 3-Dehydroquinate. 2-Dehydro-3-deoxy-D-arabino-heptonate 7-phosphate <=> 3-Dehydroquinate + Orthophosphate (R03083, EC 4.2.3.4). Catalysed by 3-dehydroquinate synthase: aroB (I2123_03195).
(3) 3-Dehydroquinate <=> 3-Dehydroshikimate. 3-Dehydroquinate <=> 3-Dehydroshikimate + H2O (R03084, EC 4.2.1.10). Catalysed by 3-dehydroquinate dehydratase II: aroQ (I2123_10920), aroQ (I2123_21630).
(4) 3-Dehydroshikimate <=> Shikimate. Shikimate + NADP+ <=> 3-Dehydroshikimate + NADPH + H+ (R02413, EC 1.1.1.25). Catalysed by shikimate dehydrogenase: aroE (I2123_03695), I2123_19825.
(5) Shikimate => Shikimate 3-phosphate. ATP + Shikimate <=> ADP + Shikimate 3-phosphate (R02412, EC 2.7.1.71). Catalysed by shikimate kinase: aroK (I2123_03190), aroL (I2123_18955).
(6) Shikimate 3-phosphate <=> 5-O-(1-Carboxyvinyl)-3-phosphoshikimate. Phosphoenolpyruvate + Shikimate 3-phosphate <=> Orthophosphate + 5-O-(1-Carboxyvinyl)-3-phosphoshikimate (R03460, EC 2.5.1.19). Catalysed by 3-phosphoshikimate 1-carboxyvinyltransferase: aroA (I2123_16495).
(7) 5-O-(1-Carboxyvinyl)-3-phosphoshikimate => Chorismate. 5-O-(1-Carboxyvinyl)-3-phosphoshikimate <=> Chorismate + Orthophosphate (R01714, EC 4.2.3.5). Catalysed by chorismate synthase: aroC (I2123_08065).

[Tryptophan biosynthesis, chorismate => tryptophan (module M00023, complete in this genome)]
(1) Chorismate => Anthranilate. Chorismate + Ammonia <=> Anthranilate + Pyruvate + H2O (R00985, EC 4.1.3.27). Catalysed by anthranilate synthase component I: I2123_14565; anthranilate synthase component II: I2123_14570. Alternatively: Chorismate + L-Glutamine <=> Anthranilate + Pyruvate + L-Glutamate (R00986, EC 4.1.3.27). Catalysed by anthranilate synthase component I: I2123_14565; anthranilate synthase component II: I2123_14570.
(2) Anthranilate <=> N-(5-Phospho-D-ribosyl)anthranilate. N-(5-Phospho-D-ribosyl)anthranilate + Diphosphate <=> Anthranilate + 5-Phospho-alpha-D-ribose 1-diphosphate (R01073, EC 2.4.2.18). Catalysed by anthranilate phosphoribosyltransferase: trpD (I2123_14575).
(3) N-(5-Phospho-D-ribosyl)anthranilate <=> 1-(2-Carboxyphenylamino)-1-deoxy-D-ribulose 5-phosphate (R03509, EC 5.3.1.24). Catalysed by indole-3-glycerol phosphate synthase / phosphoribosylanthranilate isomerase: trpCF (I2123_14580).
(4) 1-(2-Carboxyphenylamino)-1-deoxy-D-ribulose 5-phosphate <=> Indoleglycerol phosphate. 1-(2-Carboxyphenylamino)-1-deoxy-D-ribulose 5-phosphate <=> Indoleglycerol phosphate + CO2 + H2O (R03508, EC 4.1.1.48). Catalysed by indole-3-glycerol phosphate synthase / phosphoribosylanthranilate isomerase: trpCF.
(5) Indoleglycerol phosphate <=> L-Tryptophan. L-Serine + Indoleglycerol phosphate <=> L-Tryptophan + D-Glyceraldehyde 3-phosphate + H2O (R02722, EC 4.2.1.20). Catalysed by tryptophan synthase alpha chain: trpA (I2123_14590); tryptophan synthase beta chain: trpB (I2123_14585).

[Phenylalanine biosynthesis, chorismate => phenylpyruvate => phenylalanine (module M00024, complete in this genome)]
(1) Chorismate <=> Prephenate (R01715, EC 5.4.99.5). Catalysed by chorismate mutase: I2123_13285; chorismate mutase / prephenate dehydratase: pheA (I2123_05650); chorismate mutase / prephenate dehydrogenase: tyrA (I2123_05645).
(2) Prephenate => Phenylpyruvate. Prephenate <=> Phenylpyruvate + H2O + CO2 (R01373, EC 4.2.1.51, 4.2.1.91). Catalysed by cyclohexadienyl dehydratase: I2123_00065; chorismate mutase / prephenate dehydratase: pheA.
(3) Phenylpyruvate <=> L-Phenylalanine. L-Phenylalanine + 2-Oxoglutarate <=> Phenylpyruvate + L-Glutamate (R00694, EC 2.6.1.1, 2.6.1.57, 2.6.1.9). Catalysed by aspartate aminotransferase: I2123_16390; histidinol-phosphate aminotransferase: hisC (I2123_14940); aromatic-amino-acid transaminase: I2123_00045.

[Tyrosine biosynthesis, chorismate => HPP => tyrosine (module M00025, complete in this genome)]
(1) Chorismate <=> Prephenate. Reaction R01715 (I2123_13285, pheA, tyrA), as in step 1 of module M00024.
(2) Prephenate <=> 3-(4-Hydroxyphenyl)pyruvate. Prephenate + NAD+ <=> 3-(4-Hydroxyphenyl)pyruvate + CO2 + NADH + H+ (R01728, EC 1.3.1.12). Catalysed by chorismate mutase / prephenate dehydrogenase: tyrA.
(3) 3-(4-Hydroxyphenyl)pyruvate <=> L-Tyrosine. L-Tyrosine + 2-Oxoglutarate <=> 3-(4-Hydroxyphenyl)pyruvate + L-Glutamate (R00734, EC 2.6.1.1, 2.6.1.57, 2.6.1.9). Catalysed by aspartate aminotransferase: I2123_16390; histidinol-phosphate aminotransferase: hisC; aromatic-amino-acid transaminase: I2123_00045.

[Further reactions]
- Prephenate => L-Arogenate. Oxaloacetate + L-Arogenate <=> L-Aspartate + Prephenate (R01731, EC 2.6.1.57). Catalysed by aromatic-amino-acid transaminase: I2123_00045.
- L-Arogenate => L-Phenylalanine. L-Arogenate <=> L-Phenylalanine + H2O + CO2 (R00691, EC 4.2.1.51, 4.2.1.91). Catalysed by cyclohexadienyl dehydratase: I2123_00065; chorismate mutase / prephenate dehydratase: pheA.
- Shikimate <=> 3-Dehydroshikimate. Shikimate + PQQ <=> 3-Dehydroshikimate + PQQH2 (R02415, EC 1.1.5.8). Catalysed by quinate dehydrogenase (quinone): I2123_23300.
- Indoleglycerol phosphate <=> Indole. Indoleglycerol phosphate <=> Indole + D-Glyceraldehyde 3-phosphate (R02340, EC 4.2.1.20). Catalysed by tryptophan synthase alpha chain: trpA; tryptophan synthase beta chain: trpB.
- Indole => L-Tryptophan. L-Serine + Indole <=> L-Tryptophan + H2O (R00674, EC 4.2.1.20). Catalysed by tryptophan synthase alpha chain: trpA; tryptophan synthase beta chain: trpB.
- Quinate <=> 3-Dehydroquinate. Quinate + PQQ <=> PQQH2 + 3-Dehydroquinate (R01873, EC 1.1.5.8). Catalysed by quinate dehydrogenase (quinone): I2123_23300.

[Modules complete in this genome]
- Shikimate pathway, phosphoenolpyruvate + erythrose-4P => chorismate (M00022)
- Tryptophan biosynthesis, chorismate => tryptophan (M00023)
- Phenylalanine biosynthesis, chorismate => phenylpyruvate => phenylalanine (M00024)
- Tyrosine biosynthesis, chorismate => HPP => tyrosine (M00025)
